L-valine degradation in Pigmentiphaga aceris

Class: Amino-acid degradation. Proteins placed by automatic annotation (unreviewed entries).

Member: 3-hydroxyisobutyrate dehydrogenase (EC 1.1.1.31). Genes: mmsB (FXN63_08455, A0A5C0AZM2)
  3-hydroxy-2-methylpropanoate + NAD(+) = 2-methyl-3-oxopropanoate + NADH + H(+) [RHEA:17681]
